Organism: Halocynthiibacter styelae. Proteins placed by automatic annotation (unreviewed entries).

Sub-pathway: L-threonine from L-aspartate
Step 1 of 5: aspartate kinase (EC 2.7.2.4). Genes: H1D41_02890 (A0A8J7IHY2)
  L-aspartate + ATP = 4-phospho-L-aspartate + ADP [RHEA:23776]
Step 2 of 5: aspartate-semialdehyde dehydrogenase (EC 1.2.1.11). Genes: asd (H1D41_15950, A0A8J7IYD4)
  L-aspartate 4-semialdehyde + phosphate + NADP(+) = 4-phospho-L-aspartate + NADPH + H(+) [RHEA:24284]
Step 5 of 5: threonine synthase (EC 4.2.3.1). Genes: H1D41_07545 (A0A8J7LPE9)
  O-phospho-L-homoserine + H2O = L-threonine + phosphate [RHEA:10840]

Not placed at a step:
Other members. Genes: H1D41_07810 (A0A8J7IVX0)

Pathway: L-threonine biosynthesis (amino-acid biosynthesis) in Halocynthiibacter styelae.
